Organism: Davidia involucrata
Source: MapMan bin assignment (PLAZA 5.0)

Genes assigned to this bin (2):
- Dinv15758
- Dinv42185

MapMan bin: Solute transport > carrier-mediated transport > IT superfamily > proton:sodium cation antiporter (NHD)
Identifier: 24.2.7.3
Parent bin: Solute transport > carrier-mediated transport > IT superfamily
